FAD biosynthesis in Caballeronia telluris

Class: Cofactor biosynthesis. Proteins placed by automatic annotation (unreviewed entries).

Sub-pathway: FAD from FMN
Step 1 of 1: FAD synthase (EC 2.7.7.2); riboflavin kinase (EC 2.7.1.26). Genes: AWB66_02774 (A0A158HYZ3)
  FMN + ATP + H(+) = FAD + diphosphate [RHEA:17237]
  riboflavin + ATP = FMN + ADP + H(+) [RHEA:14357]
